Organism: Paracoccus gahaiensis. Proteins placed by automatic annotation (unreviewed entries).

Sub-pathway: L-seryl-tRNA(Sec) from L-serine and tRNA(Sec)
Step 1 of 1: serine--tRNA ligase (EC 6.1.1.11). Genes: serS (FA743_15130, A0A4U0R6E9)
  tRNA(Ser) + L-serine + ATP = L-seryl-tRNA(Ser) + AMP + diphosphate + H(+) [RHEA:12292]
  tRNA(Sec) + L-serine + ATP = L-seryl-tRNA(Sec) + AMP + diphosphate + H(+) [RHEA:42580]

Sub-pathway: selenocysteinyl-tRNA(Sec) from L-seryl-tRNA(Sec) (bacterial route)
Step 1 of 1: L-seryl-tRNA(Sec) selenium transferase (EC 2.9.1.1). Genes: selA (FA743_08965, A0A4U0R9R1)
  L-seryl-tRNA(Sec) + selenophosphate + H(+) = L-selenocysteinyl-tRNA(Sec) + phosphate [RHEA:22728]

Pathway: selenocysteinyl-tRNA(Sec) biosynthesis (aminoacyl-trna biosynthesis) in Paracoccus gahaiensis.
